Organism: Hymenobacter psychrophilus. Proteins placed by automatic annotation (unreviewed entries).

Other members. Genes: lspA (SAMN04488069_10560, A0A1H3GMH0)

Pathway: lipoprotein biosynthesis (signal peptide cleavage) (protein modification) in Hymenobacter psychrophilus.
